Methylamine degradation in Kitasatospora setae KM-6054

Class: One-carbon metabolism. Proteins placed by automatic annotation (unreviewed entries).

Other members. Genes: KSE_20470 (E4N9I9)
